Protoporphyrin-IX biosynthesis in Brevibacillus laterosporus LMG 15441

Class: Porphyrin-containing compound metabolism. Proteins placed by automatic annotation (unreviewed entries).

Sub-pathway: 5-aminolevulinate from L-glutamyl-tRNA(Glu)
Step 1 of 2: glutamyl-tRNA reductase (EC 1.2.1.70). Genes: hemA (BRLA_c012210, A0A075R2B6)
  (S)-4-amino-5-oxopentanoate + tRNA(Glu) + NADP(+) = L-glutamyl-tRNA(Glu) + NADPH + H(+) [RHEA:12344]
Step 2 of 2: glutamate-1-semialdehyde 2,1-aminomutase (EC 5.4.3.8). Genes: hemL (BRLA_c007390, A0A075QXK1), hemL (BRLA_c012280, A0A075R2Z4)
  (S)-4-amino-5-oxopentanoate = 5-aminolevulinate [RHEA:14265]

Sub-pathway: coproporphyrinogen-III from 5-aminolevulinate
Step 1 of 4: porphobilinogen synthase (EC 4.2.1.24). Genes: BRLA_c012260 (A0A075R2C0)
  2 5-aminolevulinate = porphobilinogen + 2 H2O + H(+) [RHEA:24064]
